Solute transport > carrier-mediated transport > VIT family
Brassica oleracea, MapMan bin assignment (PLAZA 5.0)

Identifier: 24.2.12
Parent bin: Solute transport > carrier-mediated transport
Child terms with annotated genes: Solute transport > carrier-mediated transport > VIT family > metal cation transporter (VIT) (1); Solute transport > carrier-mediated transport > VIT family > metal cation transporter (MEB) (7); Solute transport > carrier-mediated transport > VIT family > iron cation transporter (VTL) (6)

Solute transport > carrier-mediated transport > VIT family > metal cation transporter (VIT) (1):
- BolC2t11071H

Solute transport > carrier-mediated transport > VIT family > metal cation transporter (MEB) (7):
BolC1t02378H, BolC1t02379H, BolC1t02380H, BolC7t44874H, BolC7t46055H, BolC7t46056H, BolC8t48725H

Solute transport > carrier-mediated transport > VIT family > iron cation transporter (VTL) (6):
- BolC2t09422H
- BolC3t17736H
- BolC5t30686H
- BolC6t40124H
- BolC7t42755H
- BolC8t49697H
